L-methionine biosynthesis via de novo pathway in Actinomarinicola tropica

Class: Amino-acid biosynthesis. Proteins placed by automatic annotation (unreviewed entries).

Sub-pathway: L-homoserine from L-aspartate
Step 1 of 3: aspartate kinase (EC 2.7.2.4). Genes: GH723_16420 (A0A5Q2RQ39)
  L-aspartate + ATP = 4-phospho-L-aspartate + ADP [RHEA:23776]
Step 2 of 3: aspartate-semialdehyde dehydrogenase (EC 1.2.1.11). Genes: asd (GH723_16415, A0A5Q2RTL2)
  L-aspartate 4-semialdehyde + phosphate + NADP(+) = 4-phospho-L-aspartate + NADPH + H(+) [RHEA:24284]
Step 3 of 3: homoserine dehydrogenase (EC 1.1.1.3). Genes: GH723_05375 (A0A5Q2RI70)
  L-homoserine + NAD(+) = L-aspartate 4-semialdehyde + NADH + H(+) [RHEA:15757]
  L-homoserine + NADP(+) = L-aspartate 4-semialdehyde + NADPH + H(+) [RHEA:15761]

Sub-pathway: L-methionine from L-homocysteine (MetH route)
Step 1 of 1: methionine synthase (EC 2.1.1.13). Genes: metH (GH723_12590, A0A5Q2RGD5)
  (6S)-5-methyl-5,6,7,8-tetrahydrofolate + L-homocysteine = (6S)-5,6,7,8-tetrahydrofolate + L-methionine [RHEA:11172]

Sub-pathway: O-acetyl-L-homoserine from L-homoserine
Step 1 of 1: homoserine O-acetyltransferase (EC 2.3.1.31). Genes: metXA (GH723_08075, A0A5Q2RKW1)
  L-homoserine + acetyl-CoA = O-acetyl-L-homoserine + CoA [RHEA:13701]
